Pantothenate and CoA biosynthesis - Ferrigenium kumadai
KEGG pathway fku00770
Organism: Ferrigenium kumadai (Prokaryotes > Bacteria > Betaproteobacteria > Ferrigenium)
Genes are placed on KEGG's reference pathway by orthology. The organism may not use every step.
Class: Metabolism > Metabolism of cofactors and vitamins

Coenzyme A biosynthesis, pantothenate => CoA (module M00120, complete in this genome):
Step 1: Pantothenate => D-4'-Phosphopantothenate. ATP + Pantothenate <=> ADP + D-4'-Phosphopantothenate (R03018, EC 2.7.1.33). Catalysed by type III pantothenate kinase: coaX (FGKAn22_19840).
Step 2: D-4'-Phosphopantothenate => (R)-4'-Phosphopantothenoyl-L-cysteine. CTP + D-4'-Phosphopantothenate + L-Cysteine <=> CMP + Diphosphate + (R)-4'-Phosphopantothenoyl-L-cysteine (R04231, EC 6.3.2.5). Catalysed by phosphopantothenoylcysteine decarboxylase / phosphopantothenate---cysteine ligase: dfp (FGKAn22_16850).
Step 3: (R)-4'-Phosphopantothenoyl-L-cysteine => Pantetheine 4'-phosphate. (R)-4'-Phosphopantothenoyl-L-cysteine <=> Pantetheine 4'-phosphate + CO2 (R03269, EC 4.1.1.36). Catalysed by phosphopantothenoylcysteine decarboxylase / phosphopantothenate---cysteine ligase: dfp.
Step 4: Pantetheine 4'-phosphate <=> Dephospho-CoA. ATP + Pantetheine 4'-phosphate <=> Diphosphate + Dephospho-CoA (R03035, EC 2.7.7.3). Catalysed by pantetheine-phosphate adenylyltransferase: coaD (FGKAn22_05110).
Step 5: Dephospho-CoA => CoA. ATP + Dephospho-CoA <=> ADP + CoA (R00130, EC 2.7.1.24). Catalysed by dephospho-CoA kinase: coaE (FGKAn22_21500).

Pantothenate biosynthesis, valine/L-aspartate => pantothenate (module M00119, partly present):
Step 1: L-Valine <=> 3-Methyl-2-oxobutanoic acid. L-Valine + 2-Oxoglutarate <=> 3-Methyl-2-oxobutanoic acid + L-Glutamate (R01214, EC 2.6.1.42). Catalysed by branched-chain amino acid aminotransferase: ilvE (FGKAn22_08610).
Step 2: 3-Methyl-2-oxobutanoic acid => 2-Dehydropantoate. 5,10-Methylenetetrahydrofolate + 3-Methyl-2-oxobutanoic acid + H2O <=> Tetrahydrofolate + 2-Dehydropantoate (R01226, EC 2.1.2.11). Catalysed by 3-methyl-2-oxobutanoate hydroxymethyltransferase: panB (FGKAn22_07350).
Step 3: 2-Dehydropantoate <=> (R)-Pantoate. Reaction R02472. No gene is listed for this step.
Step 4: New starting compound: L-Aspartate => beta-Alanine. L-Aspartate <=> beta-Alanine + CO2 (R00489, EC 4.1.1.11). Catalysed by aspartate 1-decarboxylase: panD (FGKAn22_07370).
Step 5: (R)-Pantoate + beta-Alanine => Pantothenate. ATP + (R)-Pantoate + beta-Alanine <=> AMP + Diphosphate + Pantothenate (R02473, EC 6.3.2.1). Catalysed by pantoate--beta-alanine ligase: panC (FGKAn22_07360).

Further reactions:
* CoA + Apo-[acyl-carrier protein] => Acyl-carrier protein + Adenosine 3',5'-bisphosphate. CoA + Apo-[acyl-carrier protein] <=> Adenosine 3',5'-bisphosphate + Acyl-carrier protein (R01625, EC 2.7.8.7). Catalysed by holo-[acyl-carrier protein] synthase: acpS (FGKAn22_09890).
* Pyruvate => (S)-2-Acetolactate. (S)-2-Acetolactate + CO2 <=> 2 Pyruvate (R00226, EC 2.2.1.6). Catalysed by acetolactate synthase I/II/III large subunit: ilvI (FGKAn22_17030), FGKAn22_23040; acetolactate synthase I/III small subunit: ilvH (FGKAn22_17020).
* (S)-2-Acetolactate => (R)-2,3-Dihydroxy-3-methylbutanoate. (R)-2,3-Dihydroxy-3-methylbutanoate + NADP+ <=> (S)-2-Acetolactate + NADPH + H+ (R04439, EC 1.1.1.86). Catalysed by ketol-acid reductoisomerase: ilvC (FGKAn22_17010).
* (R)-2,3-Dihydroxy-3-methylbutanoate => 3-Methyl-2-oxobutanoic acid. (R)-2,3-Dihydroxy-3-methylbutanoate <=> 3-Methyl-2-oxobutanoic acid + H2O (R04441, EC 4.2.1.9). Catalysed by dihydroxy-acid dehydratase: ilvD-2 (FGKAn22_21450).
* Pantetheine => Pantetheine 4'-phosphate. ATP + Pantetheine <=> ADP + Pantetheine 4'-phosphate (R02971, EC 2.7.1.33). Catalysed by type III pantothenate kinase: coaX.
* N-((R)-Pantothenoyl)-L-cysteine => (R)-4'-Phosphopantothenoyl-L-cysteine. ATP + N-((R)-Pantothenoyl)-L-cysteine <=> ADP + (R)-4'-Phosphopantothenoyl-L-cysteine (R04391, EC 2.7.1.33). Catalysed by type III pantothenate kinase: coaX.

Compounds on the reference map, across all species:
CoA; Pyruvate; L-Aspartate; Adenosine 3',5'-bisphosphate; L-Cysteine; beta-Alanine; Uracil; 3-Methyl-2-oxobutanoic acid; L-Valine; Acyl-carrier protein; 5,6-Dihydrouracil; (R)-Pantoate; Spermine; Pantetheine; Pantothenate; Dephospho-CoA; 2-Dehydropantoate; (R)-4-Dehydropantoate; (R)-3,3-Dimethylmalate; Pantetheine 4'-phosphate; 3-Ureidopropionate; D-4'-Phosphopantothenate; Apo-[acyl-carrier protein]; N-((R)-Pantothenoyl)-L-cysteine; (R)-2,3-Dihydroxy-3-methylbutanoate; (R)-4'-Phosphopantothenoyl-L-cysteine; 3-Aminopropanal; Pantothenol; (S)-2-Acetolactate; (R)-4-Phosphopantoate

Modules complete in this genome:
* Valine/isoleucine biosynthesis, pyruvate => valine / 2-oxobutanoate => isoleucine (M00019)
* Coenzyme A biosynthesis, pantothenate => CoA (M00120)

Related pathways:
* Glycolysis / Gluconeogenesis; Pyrimidine metabolism; Alanine, aspartate and glutamate metabolism; Cysteine and methionine metabolism; Arginine and proline metabolism; beta-Alanine metabolism; Propanoate metabolism
